Heme biosynthesis in Leeuwenhoekiella palythoae F5

Genome GCF_020310025.1 (Bacteroidota); 12 of 14 orthologous groups present.

- GlnS, Glutamyl-tRNA synthetase (COG0008; EC 6.1.1.17): LDL79_RS07125 (WP_225599717.1, 504 aa), LDL79_RS07160 (WP_225599722.1, 676 aa)
  tRNA(Glu) + L-glutamate + ATP = L-glutamyl-tRNA(Glu) + AMP + diphosphate
- HemA, Glutamyl-tRNA reductase (COG0373; EC 1.2.1.70): LDL79_RS06720 (WP_225599647.1, 421 aa)
  (S)-4-amino-5-oxopentanoate + tRNA(Glu) + NADP(+) = L-glutamyl-tRNA(Glu) + NADPH + H(+)
- HemL, Glutamate-1-semialdehyde aminotransferase (COG0001; EC 5.4.3.8): LDL79_RS10465 (WP_225599965.1, 428 aa)
  (S)-4-amino-5-oxopentanoate = 5-aminolevulinate
- HemB, Delta-aminolevulinic acid dehydratase (porphobilinogen synthase) (COG0113; EC 4.2.1.24): LDL79_RS06760 (WP_225599655.1, 329 aa)
  2 5-aminolevulinate = porphobilinogen + 2 H2O + H(+)
- HemC, Porphobilinogen deaminase (COG0181; EC 2.5.1.61): LDL79_RS06725 (WP_225599648.1, 305 aa)
  4 porphobilinogen + H2O = hydroxymethylbilane + 4 NH4(+)
- HemD, Uroporphyrinogen-III synthase (COG1587; EC 4.2.1.75): LDL79_RS06730 (WP_225599649.1, 218 aa), LDL79_RS08415 (WP_072981809.1, 248 aa)
  hydroxymethylbilane = uroporphyrinogen III + H2O
- HemE, Uroporphyrinogen-III decarboxylase (COG0407; EC 4.1.1.37): LDL79_RS06735 (WP_225599650.1, 343 aa)
  uroporphyrinogen III + 4 H(+) = coproporphyrinogen III + 4 CO2
- HemF, Coproporphyrinogen III oxidase, oxygen-dependent (COG0408; EC 1.3.3.3): LDL79_RS06755 (WP_225599654.1, 300 aa)
  coproporphyrinogen III + O2 + 2 H(+) = protoporphyrinogen IX + 2 CO2 + 2 H2O
- HemN, Coproporphyrinogen III oxidase, SAM-dependent (COG0635; EC 1.3.98.3): LDL79_RS08815 (WP_225597425.1, 453 aa), LDL79_RS09495 (WP_225597534.1, 376 aa)
  coproporphyrinogen III + 2 S-adenosyl-L-methionine = protoporphyrinogen IX + 2 5'-deoxyadenosine + 2 L-methionine + 2 CO2
- HemJ, Protoporphyrinogen oxidase HemJ (COG1981; EC 1.3.99.-): LDL79_RS06690 (WP_225599642.1, 182 aa)
- HemH, Protoheme ferro-lyase (ferrochelatase) (COG0276; EC 4.99.1.1): LDL79_RS06705 (WP_225599645.1, 346 aa)
- CysG2, Siroheme synthase (precorrin-2 oxidase/ferrochelatase domain) (COG1648; EC 1.3.1.76): LDL79_RS09420 (WP_072981635.1, 194 aa)
  precorrin-2 + NAD(+) = sirohydrochlorin + NADH + 2 H(+)
Not found in this genome: FldA (COG0716), HemY (COG1232)
